D-alanine biosynthesis in Streptomyces calidiresistens

Class: Amino-acid biosynthesis. Proteins placed by automatic annotation (unreviewed entries).

Sub-pathway: D-alanine from L-alanine
Step 1 of 1: alanine racemase (EC 5.1.1.1). Genes: alr (FOE67_24910, A0A7W3T8F3)
  L-alanine = D-alanine [RHEA:20249]
